# AALP_AA7G243400 targets

Organism: Arabis alpina
Source: PlantRegMap
Method: promoter scan with the factor's binding motif, no further support

Genes with the motif in their promoter (288):
AALP_AA1G009900, AALP_AA1G023600, AALP_AA1G046500, AALP_AA1G060900, AALP_AA1G064300, AALP_AA1G064400, AALP_AA1G068100, AALP_AA1G070400, AALP_AA1G070500, AALP_AA1G081600, AALP_AA1G086600, AALP_AA1G098700, AALP_AA1G123300, AALP_AA1G124200, AALP_AA1G130500, AALP_AA1G145800, AALP_AA1G173300, AALP_AA1G175100, AALP_AA1G180000, AALP_AA1G194800, AALP_AA1G199400, AALP_AA1G205500, AALP_AA1G211400, AALP_AA1G219100, AALP_AA1G247300,
AALP_AA1G298900, AALP_AA2G005100, AALP_AA2G019600, AALP_AA2G033300, AALP_AA2G036100, AALP_AA2G047000, AALP_AA2G047100, AALP_AA2G048100, AALP_AA2G060100, AALP_AA2G066200, AALP_AA2G091200, AALP_AA2G099100, AALP_AA2G110400, AALP_AA2G136200, AALP_AA2G165800, AALP_AA2G166300, AALP_AA2G171500, AALP_AA2G172200, AALP_AA2G172400, AALP_AA2G174000, AALP_AA2G191500, AALP_AA2G192400, AALP_AA2G201000, AALP_AA2G203300, AALP_AA2G219300,
AALP_AA2G231100, AALP_AA2G232500, AALP_AA2G244400, AALP_AA2G253600, AALP_AA2G260000, AALP_AA3G015600, AALP_AA3G018500, AALP_AA3G019400, AALP_AA3G038100, AALP_AA3G054400, AALP_AA3G054500, AALP_AA3G068000, AALP_AA3G100900, AALP_AA3G101000, AALP_AA3G114500, AALP_AA3G117100, AALP_AA3G121000, AALP_AA3G131700, AALP_AA3G140300, AALP_AA3G140700, AALP_AA3G144800, AALP_AA3G176800, AALP_AA3G227500, AALP_AA3G229500, AALP_AA3G238700,
AALP_AA3G238800, AALP_AA3G254800, AALP_AA3G258100, AALP_AA3G279300, AALP_AA3G281800, AALP_AA3G282600, AALP_AA3G292500, AALP_AA3G299900, AALP_AA3G332200, AALP_AA3G341500, AALP_AA3G344900, AALP_AA3G362200, AALP_AA3G371500, AALP_AA3G371600, AALP_AA4G000500, AALP_AA4G004600, AALP_AA4G014000, AALP_AA4G019400, AALP_AA4G025300, AALP_AA4G029900, AALP_AA4G036600, AALP_AA4G056100, AALP_AA4G059300, AALP_AA4G068100, AALP_AA4G091500,
AALP_AA4G097300, AALP_AA4G103800, AALP_AA4G119100, AALP_AA4G130100, AALP_AA4G138100, AALP_AA4G148800, AALP_AA4G177700, AALP_AA4G182600, AALP_AA4G182700, AALP_AA4G190500, AALP_AA4G195500, AALP_AA4G213300, AALP_AA4G213500, AALP_AA4G217800, AALP_AA4G222600, AALP_AA4G234400, AALP_AA4G243800, AALP_AA4G251600, AALP_AA4G254100, AALP_AA4G268000, AALP_AA4G270800, AALP_AA5G028500, AALP_AA5G035400, AALP_AA5G043600, AALP_AA5G052000,
AALP_AA5G061000, AALP_AA5G069500, AALP_AA5G073400, AALP_AA5G083200, AALP_AA5G085600, AALP_AA5G086600, AALP_AA5G102400, AALP_AA5G102700, AALP_AA5G113400, AALP_AA5G120500, AALP_AA5G129500, AALP_AA5G133500, AALP_AA5G150300, AALP_AA5G150400, AALP_AA5G155400, AALP_AA5G162800, AALP_AA5G168500, AALP_AA5G169900, AALP_AA5G189100, AALP_AA5G195900, AALP_AA5G204700, AALP_AA5G204800, AALP_AA5G220700, AALP_AA5G240300, AALP_AA5G262700,
AALP_AA5G265000, AALP_AA5G283700, AALP_AA5G287800, AALP_AA5G290200, AALP_AA5G292800, AALP_AA5G292900, AALP_AA6G004100, AALP_AA6G011800, AALP_AA6G015900, AALP_AA6G016000, AALP_AA6G018000, AALP_AA6G040100, AALP_AA6G040200, AALP_AA6G055000, AALP_AA6G055100, AALP_AA6G061300, AALP_AA6G074400, AALP_AA6G120200, AALP_AA6G146100, AALP_AA6G156300, AALP_AA6G176500, AALP_AA6G180400, AALP_AA6G224300, AALP_AA6G227100, AALP_AA6G243800,
AALP_AA6G248300, AALP_AA6G248700, AALP_AA6G250300, AALP_AA6G255100, AALP_AA6G259800, AALP_AA6G274200, AALP_AA6G280200, AALP_AA6G284800, AALP_AA6G290500, AALP_AA6G308200, AALP_AA6G318700, AALP_AA6G321100, AALP_AA6G322800, AALP_AA6G325500, AALP_AA6G333100, AALP_AA6G352500, AALP_AA7G001500, AALP_AA7G020300, AALP_AA7G034400, AALP_AA7G036500, AALP_AA7G068200, AALP_AA7G068300, AALP_AA7G070100, AALP_AA7G082600, AALP_AA7G086900,
AALP_AA7G088700, AALP_AA7G089100, AALP_AA7G098900, AALP_AA7G157700, AALP_AA7G170300, AALP_AA7G172200, AALP_AA7G196200, AALP_AA7G198400, AALP_AA7G211100, AALP_AA7G222800, AALP_AA7G223000, AALP_AA7G231900, AALP_AA7G239600, AALP_AA7G240800, AALP_AA7G274300, AALP_AA8G052600, AALP_AA8G052700, AALP_AA8G055800, AALP_AA8G060500, AALP_AA8G064400, AALP_AA8G068200, AALP_AA8G081700, AALP_AA8G099000, AALP_AA8G110700, AALP_AA8G116600,
AALP_AA8G125700, AALP_AA8G144300, AALP_AA8G144600, AALP_AA8G155100, AALP_AA8G170200, AALP_AA8G183800, AALP_AA8G186800, AALP_AA8G191000, AALP_AA8G232200, AALP_AA8G232700, AALP_AA8G275300, AALP_AA8G282800, AALP_AA8G287300, AALP_AA8G296300, AALP_AA8G303000, AALP_AA8G309400, AALP_AA8G309800, AALP_AA8G312200, AALP_AA8G313300, AALP_AA8G339200, AALP_AA8G352800, AALP_AA8G375800, AALP_AA8G379900, AALP_AA8G380400, AALP_AA8G386000,
AALP_AA8G399800, AALP_AA8G407900, AALP_AA8G410800, AALP_AA8G417200, AALP_AA8G418100, AALP_AA8G420000, AALP_AA8G424000, AALP_AA8G434300, AALP_AA8G437100, AALP_AA8G459000, AALP_AA8G473400, AALP_AA8G490100, AALP_AAs38924U000200, AALP_AAs42262U000500, AALP_AAs42393U000600, AALP_AAs45078U000700, AALP_AAs45543U000100, AALP_AAs46267U000100, AALP_AAs46267U000200, AALP_AAs49271U000200, AALP_AAs49431U000200, AALP_AAs50665U000200, AALP_AAs55026U000600, AALP_AAs55560U001000, AALP_AAs59596U000100,
AALP_AAs59949U000100, AALP_AAs61551U000400, AALP_AAs62136U000100, AALP_AAs63758U000300, AALP_AAs65931U000100, AALP_AAs67976U000100, AALP_AAs68725U000200, AALP_AAs68826U000100, AALP_AAs69552U000100, AALP_AAs70231U000200, AALP_AAs73361U000100, AALP_AAs74380U000100, AALP_AAs74635U000500
